Organism: Oxynema aestuarii AP17, genome GCF_012295525.1 (Cyanobacteriota); 8 of 9 orthologous groups of one pathway present.

- FolE, GTP cyclohydrolase I (COG0302; EC 3.5.4.16): HCG48_RS05080 (WP_168568181.1, 212 aa), HCG48_RS15910 (WP_168570034.1, 243 aa)
- NIF3, GTP cyclohydrolase II (COG0327; EC 3.5.4.16): HCG48_RS14185 (WP_168569743.1, 274 aa)
- PhoA, Alkaline phosphatase (COG1785; EC 3.1.3.1): HCG48_RS16395 (WP_246259594.1, 418 aa)
- FolB, Dihydroneopterin aldolase (COG1539; EC 4.1.2.25): HCG48_RS05795 (WP_168568298.1, 122 aa)
- FolK, 7,8-dihydro-6-hydroxymethylpterin-pyrophosphokinase (COG0801; EC 2.7.6.3): HCG48_RS11760 (WP_168569323.1, 167 aa)
- FolP, Dihydropteroate synthase (COG0294; EC 2.5.1.15): HCG48_RS12995 (WP_168569541.1, 127 aa), HCG48_RS14050 (WP_168569721.1, 294 aa)
- FolC, Folylpolyglutamate synthase/Dihydrofolate synthase (COG0285; EC 6.3.2.12;EC 6.3.2.17): HCG48_RS08040 (WP_168568693.1, 420 aa)
- FolA, Dihydrofolate reductase (COG0262; EC 1.5.1.3): HCG48_RS05535 (WP_168568255.1, 172 aa)
Not found in this genome: FolE2 (COG1469)

Pathway or system: Folate biosynthesis.
